A KEGG organism pathway
Organism: Rickettsia australis (Prokaryotes > Bacteria > Alphaproteobacteria > Rickettsia)
Genes are placed on KEGG's reference pathway by orthology. The organism may not use every step.

[Reaction sequence 1]
1) ADP => dADP. dADP + Thioredoxin disulfide + H2O <=> Thioredoxin + ADP (R02017, EC 1.17.4.1). Catalysed by ribonucleoside-diphosphate reductase alpha chain: MC5_04610; ribonucleoside-diphosphate reductase beta chain: nrdF (MC5_04605).
2) dADP <=> dATP. ATP + dADP <=> ADP + dATP (R01137, EC 2.7.4.6). Catalysed by nucleoside-diphosphate kinase: ndk (MC5_00635).
3) New starting compound: GDP => dGDP. dGDP + Thioredoxin disulfide + H2O <=> GDP + Thioredoxin (R02019, EC 1.17.4.1). Catalysed by ribonucleoside-diphosphate reductase alpha chain: MC5_04610; ribonucleoside-diphosphate reductase beta chain: nrdF.
4) dGDP <=> dGTP. ATP + dGDP <=> ADP + dGTP (R01857, EC 2.7.4.6). Catalysed by nucleoside-diphosphate kinase: ndk.
5) New starting compound: CDP => dCDP. dCDP + Thioredoxin disulfide + H2O <=> Thioredoxin + CDP (R02024, EC 1.17.4.1). Catalysed by ribonucleoside-diphosphate reductase alpha chain: MC5_04610; ribonucleoside-diphosphate reductase beta chain: nrdF.
6) dCDP => dCTP. ATP + dCDP <=> ADP + dCTP (R02326, EC 2.7.4.6). Catalysed by nucleoside-diphosphate kinase: ndk.
7) New starting compound: UDP => dUDP. dUDP + Thioredoxin disulfide + H2O <=> Thioredoxin + UDP (R02018, EC 1.17.4.1). Catalysed by ribonucleoside-diphosphate reductase alpha chain: MC5_04610; ribonucleoside-diphosphate reductase beta chain: nrdF.
8) dUDP => dUTP. ATP + dUDP <=> ADP + dUTP (R02331, EC 2.7.4.6). Catalysed by nucleoside-diphosphate kinase: ndk.

[Reaction sequence 2 (genes listed for only part of it)]
1) IMP => N6-(1,2-Dicarboxyethyl)-AMP. Reaction R01135. No gene is listed for this step.
2) N6-(1,2-Dicarboxyethyl)-AMP => AMP. Reaction R01083. No gene is listed for this step.
3) AMP <=> ADP. ATP + AMP <=> 2 ADP (R00127, EC 2.7.4.3). Catalysed by adenylate kinase: adk (MC5_02895).
4) ADP <=> ATP. ATP + NDP <=> ADP + Nucleoside triphosphate (R00331, EC 2.7.4.6). Catalysed by nucleoside-diphosphate kinase: ndk.

[Reaction sequence 3 (genes listed for only part of it)]
1) IMP => Xanthosine 5'-phosphate. Reaction R01130. No gene is listed for this step.
2) Xanthosine 5'-phosphate => GMP. Reaction R01230 or R01231. No gene is listed for this step.
3) GMP <=> GDP. ATP + GMP <=> ADP + GDP (R00332, EC 2.7.4.8). Catalysed by guanylate kinase: gmk (MC5_01870).
4) GDP <=> GTP. ATP + GDP <=> ADP + GTP (R00330, EC 2.7.4.6). Catalysed by nucleoside-diphosphate kinase: ndk.

[Further reactions]
1-(5-Phospho-D-ribosyl)-5-amino-4-imidazolecarboxylate <=> 1-(5'-Phosphoribosyl)-5-amino-4-(N-succinocarboxamide)-imidazole. ATP + 1-(5-Phospho-D-ribosyl)-5-amino-4-imidazolecarboxylate + L-Aspartate <=> ADP + Orthophosphate + 1-(5'-Phosphoribosyl)-5-amino-4-(N-succinocarboxamide)-imidazole (R04591, EC 6.3.2.6). Catalysed by phosphoribosylaminoimidazole-succinocarboxamide synthase: MC5_06495.
Adenosine => Inosine. Adenosine + H2O <=> Inosine + Ammonia (R01560, EC 3.5.4.4). Catalysed by purine-nucleoside/S-methyl-5'-thioadenosine phosphorylase / adenosine deaminase: MC5_04490.
Inosine <=> Hypoxanthine. Inosine + Orthophosphate <=> Hypoxanthine + alpha-D-Ribose 1-phosphate (R01863, EC 2.4.2.1). Catalysed by purine-nucleoside/S-methyl-5'-thioadenosine phosphorylase / adenosine deaminase: MC5_04490.
Guanosine <=> Guanine. Guanosine + Orthophosphate <=> Guanine + alpha-D-Ribose 1-phosphate (R02147, EC 2.4.2.1). Catalysed by purine-nucleoside/S-methyl-5'-thioadenosine phosphorylase / adenosine deaminase: MC5_04490.
dAMP <=> dADP. ATP + dAMP <=> ADP + dADP (R01547, EC 2.7.4.3). Catalysed by adenylate kinase: adk.
Adenosine <=> Adenine. Adenosine + Orthophosphate <=> Adenine + alpha-D-Ribose 1-phosphate (R01561, EC 2.4.2.1). Catalysed by purine-nucleoside/S-methyl-5'-thioadenosine phosphorylase / adenosine deaminase: MC5_04490.
dGMP <=> dGDP. ATP + dGMP <=> ADP + dGDP (R02090, EC 2.7.4.8). Catalysed by guanylate kinase: gmk.
dZMP => dZDP. dZMP + ATP <=> dZDP + ADP (R12852, EC 2.7.4.8). Catalysed by guanylate kinase: gmk.
dZDP => dZTP. dZDP + ATP <=> dZTP + ADP (R12853, EC 2.7.4.6). Catalysed by nucleoside-diphosphate kinase: ndk.
dGTP => Deoxyguanosine. dGTP + H2O <=> Deoxyguanosine + Triphosphate (R01856, EC 3.1.5.1). Catalysed by dGTPase: MC5_00710.
Guanosine 3'-diphosphate 5'-triphosphate <=> Guanosine 3',5'-bis(diphosphate). Guanosine 3'-diphosphate 5'-triphosphate + H2O <=> Guanosine 3',5'-bis(diphosphate) + Orthophosphate (R03409, EC 3.6.1.11, 3.6.1.40). Catalysed by exopolyphosphatase / guanosine-5'-triphosphate,3'-diphosphate pyrophosphatase: MC5_05995.
IDP <=> ITP. ATP + IDP <=> ADP + ITP (R00722, EC 2.7.4.6). Catalysed by nucleoside-diphosphate kinase: ndk.
dIDP <=> dITP. ATP + dIDP <=> ADP + dITP (R03530, EC 2.7.4.6). Catalysed by nucleoside-diphosphate kinase: ndk.

The pathway described above: Purine metabolism - Rickettsia australis
KEGG pathway rau00230
Class: Metabolism > Nucleotide metabolism

[Modules complete in this genome]
Deoxyribonucleotide biosynthesis, ADP/GDP/CDP/UDP => dATP/dGTP/dCTP/dUTP (M00053)
